UDP-N-acetyl-alpha-D-glucosamine biosynthesis in Arsukibacterium tuosuense

Class: Nucleotide-sugar biosynthesis. Proteins placed by automatic annotation (unreviewed entries).

Sub-pathway: UDP-N-acetyl-alpha-D-glucosamine from N-acetyl-alpha-D-glucosamine 1-phosphate
Step 1 of 1: UDP-N-acetylglucosamine diphosphorylase (EC 2.7.7.23); glucosamine-1-phosphate N-acetyltransferase (EC 2.3.1.157). Genes: glmU (SAMN06297280_1216, A0A285ILZ8)
  N-acetyl-alpha-D-glucosamine 1-phosphate + UTP + H(+) = UDP-N-acetyl-alpha-D-glucosamine + diphosphate [RHEA:13509]
  alpha-D-glucosamine 1-phosphate + acetyl-CoA = N-acetyl-alpha-D-glucosamine 1-phosphate + CoA + H(+) [RHEA:13725]
